1,6-anhydro-N-acetylmuramate degradation in Tropicibacter naphthalenivorans

Class: Amino-sugar metabolism. Proteins placed by automatic annotation (unreviewed entries).

Member: anhydro-N-acetylmuramic acid kinase (EC 2.7.1.170). Genes: anmK (TRN7648_02883, A0A0P1GF02)
  1,6-anhydro-N-acetyl-beta-muramate + ATP + H2O = N-acetyl-D-muramate 6-phosphate + ADP + H(+) [RHEA:24952]
